Organism: Streptomyces carminius. Proteins placed by automatic annotation (unreviewed entries).

Member: CDP-diacylglycerol--glycerol-3-phosphate 1-phosphatidyltransferase (EC 2.7.8.5). Genes: pgsA (CUT44_00510, A0A2M8MD19)
  a CDP-1,2-diacyl-sn-glycerol + sn-glycerol 3-phosphate = a 1,2-diacyl-sn-glycero-3-phospho-(1'-sn-glycero-3'-phosphate) + CMP + H(+) [RHEA:12593]
Other members. Genes: CUT44_08925 (A0A2M8M0W2)

Pathway: phospholipid metabolism (lipid metabolism) in Streptomyces carminius.
